One subsystem of EMBL GEMs Bacillus bataviensis LMG 21833, a genome-scale metabolic model of Bacillus bataviensis LMG 21833: 20 reactions and 26 genes.
The model file names no subsystems; reactions are grouped by the subsystem or pathway that their identifiers have in BiGG, VMH, KEGG or MetaCyc, so a group may be only a fragment of its pathway.

- 5-amino-1-(5-phospho-D-ribosyl)imidazole + ATP + Bicarbonate → 5-phosphoribosyl-5-carboxyaminoimidazole + ADP + H+ + Phosphate in the cytosol. Phosphoribosylaminoimidazole carboxylase (EC 6.3.4.18), encoded by WP_007088151.1.
- 5-amino-1-(5-phospho-D-ribosyl)imidazole-4-carboxylate ⇌ 5-phosphoribosyl-5-carboxyaminoimidazole in the cytosol. Phosphoribosylaminoimidazole carboxylase (mutase rxn) (EC 5.4.99.18), encoded by WP_007088151.1.
- L-Aspartate + Carbamoyl phosphate → N-Carbamoyl-L-aspartate + H+ + Phosphate in the cytosol. Aspartate carbamoyltransferase (EC 2.1.3.2), encoded by WP_007084804.1 or WP_040346664.1.
- (S)-Dihydroorotate + H2O ⇌ N-Carbamoyl-L-aspartate + H+ in the cytosol. Dihydroorotase (EC 3.5.2.3), encoded by WP_007084804.1 or WP_007086295.1 or WP_007086902.1.
- ATP + L-Glutamine + H2O + UTP → ADP + CTP + L-Glutamate + 2 H+ + Phosphate in the cytosol. CTP synthase (glutamine) (EC 6.3.4.2), encoded by WP_007087449.1.
- (S)-Dihydroorotate + O2 → Hydrogen peroxide + Orotate in the cytosol. Dihydoorotic acid dehydrogenase  irreversible (EC 1.3.99.11), encoded by WP_007086298.1 and WP_007086299.1.
- Orotidine 5'-phosphate + Diphosphate ⇌ Orotate + 5-Phospho-alpha-D-ribose 1-diphosphate in the cytosol. Orotate phosphoribosyltransferase (EC 2.4.2.10), encoded by WP_007086301.1.
- L-Glutamine + H2O + 5-Phospho-alpha-D-ribose 1-diphosphate → L-Glutamate + Diphosphate + 5-Phospho-beta-D-ribosylamine in the cytosol. Glutamine phosphoribosyldiphosphate amidotransferase (EC 2.4.2.14), encoded by WP_007083254.1.
- ATP + Glycine + 5-Phospho-beta-D-ribosylamine ⇌ ADP + N1-(5-Phospho-D-ribosyl)glycinamide + H+ + Phosphate in the cytosol. Phosphoribosylglycinamide synthase (EC 6.3.4.13), encoded by WP_007083250.1.
- 10-Formyltetrahydrofolate + N1-(5-Phospho-D-ribosyl)glycinamide ⇌ N2-Formyl-N1-(5-phospho-D-ribosyl)glycinamide + H+ + 5,6,7,8-Tetrahydrofolate in the cytosol. Phosphoribosylglycinamide formyltransferase (EC 2.1.2.2), encoded by WP_007083252.1.
- 10-Formyltetrahydrofolate + 5-Amino-1-(5-Phospho-D-ribosyl)imidazole-4-carboxamide ⇌ 5-Formamido-1-(5-phospho-D-ribosyl)imidazole-4-carboxamide + 5,6,7,8-Tetrahydrofolate in the cytosol. Phosphoribosylaminoimidazolecarboxamide formyltransferase (EC 2.1.2.3), encoded by WP_007083251.1.
- H+ + Orotidine 5'-phosphate → CO2 + UMP in the cytosol. Orotidine-5'-phosphate decarboxylase (EC 4.1.1.23), encoded by WP_007086300.1.
- 5-amino-1-(5-phospho-D-ribosyl)imidazole-4-carboxylate + L-Aspartate + ATP → (S)-2-[5-Amino-1-(5-phospho-D-ribosyl)imidazole-4-carboxamido]succinate + ADP + H+ + Phosphate in the cytosol. Phosphoribosylaminoimidazolesuccinocarboxamide synthase (EC 6.3.2.6), encoded by WP_007083258.1.
- (S)-2-[5-Amino-1-(5-phospho-D-ribosyl)imidazole-4-carboxamido]succinate ⇌ 5-Amino-1-(5-Phospho-D-ribosyl)imidazole-4-carboxamide + Fumarate in the cytosol. Adenylosuccinate lyase (EC 4.3.2.2), encoded by WP_007083259.1.
- N6-(1,2-Dicarboxyethyl)-AMP ⇌ AMP + Fumarate in the cytosol. Adenylsuccinate lyase (EC 4.3.2.2), encoded by WP_007083259.1.
- L-Aspartate + GTP + IMP → N6-(1,2-Dicarboxyethyl)-AMP + GDP + 2 H+ + Phosphate in the cytosol. Adenylosuccinate synthase (EC 6.3.4.4), encoded by WP_007088214.1.
- DATP + GMP ⇌ DADP + GDP in the cytosol. Guanylate kinase  GMPdATP (EC 2.7.4.8), encoded by WP_007086306.1 or WP_007087849.1.
- GMP + 2 H+ + NADPH → IMP + NADP+ + Ammonium in the cytosol. GMP reductase (EC 1.7.1.7), encoded by WP_007084047.1.
- H2O + IMP + NAD+ → H+ + NADH + Xanthosine 5'-phosphate in the cytosol. IMP dehydrogenase (EC 1.1.1.205), encoded by WP_007084899.1 or WP_007085648.1 or WP_007086234.1 or WP_007086398.1 or WP_007086766.1.
- ATP + L-Glutamine + H2O + Xanthosine 5'-phosphate → AMP + L-Glutamate + GMP + 2 H+ + Diphosphate in the cytosol. GMP synthase (EC 6.3.5.2), encoded by WP_087946612.1.

Genes: WP_007083259.1, WP_007088214.1, WP_007083251.1, WP_007088151.1, WP_007084804.1, WP_040346664.1, WP_007087449.1, WP_007086298.1, WP_007086299.1, WP_007086295.1, WP_007086902.1, WP_007083252.1, WP_007086306.1, WP_007087849.1, WP_007083254.1, WP_007084047.1, WP_087946612.1, WP_007084899.1, WP_007085648.1, WP_007086234.1, WP_007086398.1, WP_007086766.1, WP_007086300.1, WP_007086301.1, WP_007083250.1, WP_007083258.1

Subsystem: Purine and Pyrimidine Biosynthesis